Organism: Bacteroides fluxus YIT 12057. Proteins placed by automatic annotation (unreviewed entries).

Sub-pathway: iminoaspartate from L-aspartate (oxidase route)
Step 1 of 1: L-aspartate oxidase (EC 1.4.3.16). Genes: HMPREF9446_02756 (F3PVH8)
  L-aspartate + O2 = iminosuccinate + H2O2 [RHEA:25876]

Sub-pathway: nicotinate D-ribonucleotide from nicotinate
Step 1 of 1: nicotinate phosphoribosyltransferase (EC 6.3.4.21). Genes: pncB (HMPREF9446_02625, F3PV51)
  5-phospho-alpha-D-ribose 1-diphosphate + nicotinate + ATP + H2O = nicotinate beta-D-ribonucleotide + ADP + phosphate + diphosphate [RHEA:36163]

Sub-pathway: quinolinate from iminoaspartate
Step 1 of 1: quinolinate synthase (EC 2.5.1.72). Genes: nadA (HMPREF9446_02743, F3PVG5)
  iminosuccinate + dihydroxyacetone phosphate = quinolinate + phosphate + 2 H2O + H(+) [RHEA:25888]

Sub-pathway: nicotinate D-ribonucleotide from quinolinate
Step 1 of 1: nicotinate-nucleotide diphosphorylase (carboxylating) (EC 2.4.2.19). Genes: HMPREF9446_03692 (F3PY44)
  nicotinate beta-D-ribonucleotide + CO2 + diphosphate = quinolinate + 5-phospho-alpha-D-ribose 1-diphosphate + 2 H(+) [RHEA:12733]

Sub-pathway: deamido-NAD(+) from nicotinate D-ribonucleotide
Step 1 of 1: nicotinate-nucleotide adenylyltransferase (EC 2.7.7.18). Genes: nadD (HMPREF9446_01262, F3PRB3)
  nicotinate beta-D-ribonucleotide + ATP + H(+) = deamido-NAD(+) + diphosphate [RHEA:22860]

Sub-pathway: NAD(+) from deamido-NAD(+) (L-Gln route)
Step 1 of 1: NAD(+) synthase (glutamine-hydrolyzing) (EC 6.3.5.1). Genes: nadE (HMPREF9446_00708, F3PPR6)
  deamido-NAD(+) + L-glutamine + ATP + H2O = L-glutamate + AMP + diphosphate + NAD(+) + H(+) [RHEA:24384]

Pathway: NAD(+) biosynthesis (cofactor biosynthesis) in Bacteroides fluxus YIT 12057.
